Organism: Gelatoporia subvermispora B. Proteins placed by automatic annotation (unreviewed entries).

Member. Genes: CsMn26 (CERSUDRAFT_55227, M2R7H0)
  ATP + H2O = ADP + phosphate + H(+) [RHEA:13065]
Other members. Genes: MEF1 (CERSUDRAFT_138804, M2RB88)

Pathway: polypeptide chain elongation (protein biosynthesis) in Gelatoporia subvermispora B.
